Tryptophan biosynthesis

Organism: Vicia faba var. faba
Source: Plant Reactome R-VFA-1119494; GO: L-tryptophan biosynthetic process (GO:0000162)

Inferred computationally, by protein orthology, from the curated rice pathway; names of forms and residue numbers follow that pathway's proteins.

Parent pathway: Amino acid biosynthesis

Steps in order:

Step 1. Anthranilate synthase
L-Gln + chorismate -> L-Glu + PYR + anthranilate
Takes place in: chloroplast
Catalyst: anthranilate synthase, anthranilate synthase activity (EC 4.1.3.27)
Where:
  L-Gln = L-glutamine zwitterion
  chorismate = chorismic acid
  L-Glu = L-glutamate(1-)
  PYR = pyruvate
  anthranilate = anthranilic acid
  anthranilate synthase = complex of Homologues of anthranilate synthase alpha-subunit (Os03g0264400), Vfaba.Hedin2.R1.3g181200
  Homologues of anthranilate synthase alpha-subunit (Os03g0264400) = any of Vfaba.Hedin2.R1.2g076320, Vfaba.Hedin2.R1.3g008640
Leads to: step 2

Step 2. Anthranilate phosphoribosyltransferase
PRPP + anthranilate -> N-(5'-phosphoribosyl)-anthranilate + PPi
Takes place in: chloroplast
Catalyst: anthranilate phosphoribosyltransferase, anthranilate phosphoribosyltransferase activity (EC 2.4.2.18)
Where:
  PRPP = 5-O-phosphono-alpha-D-ribofuranosyl diphosphate
  N-(5'-phosphoribosyl)-anthranilate = N-(5-phospho-beta-D-ribosyl)anthranilic acid
  anthranilate phosphoribosyltransferase = any of Vfaba.Hedin2.R1.4g100600, Vfaba.Hedin2.R1.2g091320
Leads to: step 3

Step 3. Phosphoribosylanthranilate isomerase
N-(5'-phosphoribosyl)-anthranilate -> 1-(o-carboxyphenylamino)-1'-deoxyribulose-5'-phosphate
Takes place in: chloroplast
Catalyst: Vfaba.Hedin2.R1.2g077680, phosphoribosylanthranilate isomerase activity (EC 5.3.1.24)
Where:
  1-(o-carboxyphenylamino)-1'-deoxyribulose-5'-phosphate = 1-(2-carboxyphenylamino)-1-deoxy-D-ribulose 5-phosphate
Leads to: step 4

Step 4. indole-3-glycerol-phosphate synthase
1-(o-carboxyphenylamino)-1'-deoxyribulose-5'-phosphate -> CO2 + H2O + indole-3-glycerol-phosphate
Takes place in: chloroplast
Catalyst: Homologues of indole-3-glycerol phosphate synthase (Os09g0255400), indole-3-glycerol-phosphate synthase activity (EC 4.1.1.48)
Where:
  indole-3-glycerol-phosphate = 1-C-(indol-3-yl)glycerol 3-phosphate
  Homologues of indole-3-glycerol phosphate synthase (Os09g0255400) = any of Vfaba.Hedin2.R1.1g456520, Vfaba.Hedin2.R1.1g254080
Leads to: step 5

Step 5. Indole-3-glycerol-phosphate lyase
indole-3-glycerol-phosphate -> D-glyceraldehyde-3-phosphate + indole
Takes place in: chloroplast
Catalyst: tryptophan synthase, indole-3-glycerol-phosphate lyase activity (EC 4.1.2.8)
Where:
  D-glyceraldehyde-3-phosphate = glyceraldehyde 3-phosphate
  indole = 1H-indole
  tryptophan synthase = complex of Homologues of Tryptophan synthase alpha-subunit (Os03g0797500), tryptophan synthase beta subunit
  Homologues of Tryptophan synthase alpha-subunit (Os03g0797500) = any of Vfaba.Hedin2.R1.5g141880, Vfaba.Hedin2.R1.5g121200
  tryptophan synthase beta subunit = any of Homologues of tryptophan synthase beta chain 1 (Os08g0135900), Vfaba.Hedin2.R1.1g128240
  Homologues of tryptophan synthase beta chain 1 (Os08g0135900) = any of Vfaba.Hedin2.R1.2g040120, Vfaba.Hedin2.R1.2g041120
Leads to: step 6

Step 6. Tryptophan synthase
L-Ser + indole -> H2O + L-Trp
Takes place in: chloroplast
Catalyst: tryptophan synthase, tryptophan synthase activity (EC 4.2.1.20)
Where:
  L-Ser = L-serine zwitterion
  L-Trp = L-tryptophan zwitterion

Members (13): Vfaba.Hedin2.R1.1g128240, Vfaba.Hedin2.R1.1g254080, Vfaba.Hedin2.R1.1g456520, Vfaba.Hedin2.R1.2g040120, Vfaba.Hedin2.R1.2g041120, Vfaba.Hedin2.R1.2g076320, Vfaba.Hedin2.R1.2g077680, Vfaba.Hedin2.R1.2g091320, Vfaba.Hedin2.R1.3g008640, Vfaba.Hedin2.R1.3g181200, Vfaba.Hedin2.R1.4g100600, Vfaba.Hedin2.R1.5g121200, Vfaba.Hedin2.R1.5g141880